spermine and spermidine degradation I

Organism: Dioscorea rotundata
Source: DrotundataCyc enzyme list, placed on PMN pathways by enzyme name (computationally predicted pathway/genome database)

Identifier: PWY-6117
Synonyms: polyamine degradation I
Pathway class: Spermine and Spermidine Degradation
Expected taxonomic range: Opisthokonta; Apicomplexa
References: PMID 13678416, 16756494, 15221502, 17371265

Summary (from the reference record of this pathway):
General Background Polyamines such as spermine and spermidine are required for normal cellular function through their interaction with cellular macromolecules. They are critical regulators of cell growth, differentiation and death. Their metabolism is complex and many mechanisms regulate their levels to maintain polyamine homeostasis, including transcriptional, translational and post-translational regulation. Polyamine research has been of particular interest in the development of drugs to treat parasitic infections and cancer. Polyamines are found in all forms of life with the exception of the Methanobacteriales and Halobacteriales orders of archaea. In eukaryotic cells, the three polyamines spermine, spermidine and putrescine are biosynthesized from L-arginine (via L-ornithine) and L-methionine (see pathways spermine biosynthesis, spermidine biosynthesis I and putrescine biosynthesis III). Their degradation has been described as a retroconversion (or counter-conversion) of the biosynthetic process. Reviewed in [PMID 13678416] and [PMID 16756494]. Also see putrescine degradation III. About This Pathway In mammalian cells, the main mechanism for spermine and spermidine degradation involves the use of acetyl-CoA to convert them to N1-acetylated derivatives in the cytosol (a rate-limiting, or regulatory step) controlled by the inducible enzyme spermidine/spermine N1-acetyltransferase. This is followed by oxidation of the N1-acetylated derivatives in perosxisomes by a peroxisomal polyamine oxidase that has a preference for acetylated substrates. In addition, a cytosolic spermine oxidase degrades spermine to spermidine. The 3-aminopropanal formed in this reaction is an intermediate in β-alanine biosynthesis (see β-alanine biosynthesis I and β-alanine biosynthesis). The metabolic fate of 3-acetamidopropanal is unclear, although it may be metabolized within peroxisomes by aldehyde and alcohol dehydrogenases and may give rise to β-alanine via EC 3.5.1.21 (reviewed in [PMID 15221502]). Hydrogen peroxide may be degraded by peroxisomal catalase. In addition to their retroconversion to spermidine or putrescine, the N1-acetylated derivatives are also be exported from normal cells into the extracellular environment, as is putrescine. However, they are found in high concentration inside cancer cells, which links altered polyamine metabolism with carcinogenesis. This is an active field of research. The direct conversion of spermine to spermidine without acetylation, via spermine oxidase, is a more recent discovery and its significance to polyamine metabolism is under investigation. Reviewed in [PMID 13678416, 16756494] and [PMID 17371265].

Steps:
1. acetyl-CoA + spermine => N1-acetylspermine + coenzyme A + H+ (EC 2.3.1.57; RXN-9939)
   no enzyme is linked to this step in the database
2. N1-acetylspermine + dioxygen + H2O => spermidine + 3-acetamidopropanal + hydrogen peroxide (EC 1.5.3.13; RXN-9940)
   enzyme: N1-acetylspermine oxidase, encoded by DRNTG_33613, DRNTG_00707, DRNTG_00708, DRNTG_00713, DRNTG_00714, DRNTG_27142, DRNTG_27143, DRNTG_06644, DRNTG_06647, DRNTG_31276
3. spermine + dioxygen + H2O => spermidine + 3-aminopropanal + hydrogen peroxide (EC 1.5.3.17, 1.5.3.16; RXN-9015)
   enzyme: spermine oxidase, encoded by DRNTG_09801, DRNTG_33613, DRNTG_00158, DRNTG_15311, DRNTG_00707, DRNTG_00708, DRNTG_00713, DRNTG_00714, DRNTG_25324, DRNTG_25325, DRNTG_26441, DRNTG_21272, DRNTG_27142, DRNTG_27143, DRNTG_06528, DRNTG_06644, DRNTG_06647, DRNTG_06110, DRNTG_06338, DRNTG_06339, DRNTG_31276, DRNTG_31354
4. acetyl-CoA + spermidine => N1-acetylspermidine + H+ + coenzyme A (EC 2.3.1.57; SPERMACTRAN-RXN)
   enzyme: diamine N-acetyltransferase, encoded by DRNTG_20445
   follows step 2
5. N1-acetylspermidine + dioxygen + H2O => putrescine + 3-acetamidopropanal + hydrogen peroxide (EC 1.5.3.13, 1.5.3.17; RXN-12091)
   enzyme: N1-acetylspermidine oxidase, encoded by DRNTG_09801, DRNTG_00158, DRNTG_15311, DRNTG_25324, DRNTG_25325, DRNTG_21272, DRNTG_06528, DRNTG_06644, DRNTG_06647, DRNTG_06110, DRNTG_06338, DRNTG_06339, DRNTG_31354

Genes (23): DRNTG_33613, DRNTG_00707, DRNTG_00708, DRNTG_00713, DRNTG_00714, DRNTG_27142, DRNTG_27143, DRNTG_06644, DRNTG_06647, DRNTG_31276, DRNTG_09801, DRNTG_00158, DRNTG_15311, DRNTG_25324, DRNTG_25325, DRNTG_26441, DRNTG_21272, DRNTG_06528, DRNTG_06110, DRNTG_06338, DRNTG_06339, DRNTG_31354, DRNTG_20445
